Lipoprotein biosynthesis (signal peptide cleavage) in Zavarzinia compransoris

Class: Protein modification. Proteins placed by automatic annotation (unreviewed entries).

Other members. Genes: lspA (DKG75_03010, A0A317E8V8)
